A KEGG organism pathway
Organism: Vulpes vulpes (red fox) (Eukaryotes > Animals > Mammals > Carnivora)
The steps and any description are KEGG's general ones. This genome's genes are matched to them by orthology.

Genes:
- CFTR (112929896): cystic fibrosis transmembrane conductance regulator [K05031; EC 5.6.1.6]
- ABCC8 (112927030): ATP-binding cassette subfamily C (CFTR/MRP) member 8 [K05032]
- ABCC9 (112917222): ATP-binding cassette sub-family C member 9 isoform X1 [K05033]
- ABCA1 (112922973): ATP-binding cassette sub-family A member 1 [K05641]
- ABCA2 (112906953): ATP-binding cassette, subfamily A (ABC1), member 2 [K05642]
- 112908325: ATP-binding cassette sub-family A member 3-like [K05643]
- ABCA4 (112918441): ATP-binding cassette, subfamily A (ABC1), member 4 [K05644]
- ABCA7 (112935513): ATP-binding cassette, subfamily A (ABC1), member 7 [K05645]
- ABCA12 (112922581): ATP-binding cassette, subfamily A (ABC1), member 12 [K05646]
- 112925853: ATP binding cassette, subfamily A (ABC1), member 13 [K05647]
- ABCA5 (112920747): ATP-binding cassette, subfamily A (ABC1), member 5 [K05648]
- ABCA6 (112920746): ATP-binding cassette, subfamily A (ABC1), member 6 [K05649]
- 112920743: ATP-binding cassette, subfamily A (ABC1), member 8 [K05650]
- ABCA9 (112920745): ATP-binding cassette, subfamily A (ABC1), member 9 [K05651]
- TAP1 (112913865): antigen peptide transporter 1 [K05653; EC 7.4.2.14]
- TAP2 (112913862): antigen peptide transporter 2 isoform X1 [K05654; EC 7.4.2.14]
- ABCB8 (112916216): ATP-binding cassette, subfamily B (MDR/TAP), member 8 [K05655]
- ABCB9 (112933834): ATP-binding cassette, subfamily B (MDR/TAP), member 9 [K05656]
- ABCB10 (112927326): ATP-binding cassette, subfamily B (MDR/TAP), member 10 [K05657]
- ABCB1 (112935070): multidrug resistance protein 1 [K05658; EC 7.6.2.2]
- ABCB4 (112935084): phosphatidylcholine translocator ABCB4 [K05659; EC 7.6.2.2]
- ABCB5 (112915866): ATP-binding cassette, subfamily B (MDR/TAP), member 5 [K05660]
- ABCB6 (112922531): ATP-binding cassette, subfamily B (MDR/TAP), member 6 [K05661]
- ABCB7 (112911335): ATP-binding cassette, subfamily B (MDR/TAP), member 7 [K05662]
- ABCB11 (112916437): bile salt export pump [K05664]
- ABCC1 (112923232): multidrug resistance-associated protein 1 [K05665; EC 7.6.2.3]
- ABCC2 (112914771): ATP-binding cassette, subfamily C (CFTR/MRP), member 2 [K05666]
- ABCC3 (112917870): ATP-binding cassette, subfamily C (CFTR/MRP), member 3 [K05667]
- ABCC5 (112926249): ATP-binding cassette, subfamily C (CFTR/MRP), member 5 [K05668]
- ABCC6 (112923354): ATP-binding cassette, subfamily C (CFTR/MRP), member 6 [K05669]
- 112917709: ATP-binding cassette, subfamily C (CFTR/MRP), member 13 [K05670]
- ABCC11 (112931773): ATP-binding cassette, subfamily C (CFTR/MRP), member 11 [K05671]
- ABCC12 (112931812): ATP-binding cassette, subfamily C (CFTR/MRP), member 12 [K05672]
- ABCC4 (112923780): ATP-binding cassette, subfamily C (CFTR/MRP), member 4 [K05673]
- ABCC10 (112914013): ATP-binding cassette, subfamily C (CFTR/MRP), member 10 [K05674]
- ABCD1 (112911500): ATP-binding cassette sub-family D member 1 [K05675; EC 7.6.2.4]
- ABCD2 (112921053): ATP-binding cassette sub-family D member 2 [K05676; EC 7.6.2.4]
- ABCD3 (112918337): ATP-binding cassette sub-family D member 3 [K05677; EC 7.6.2.4]
- ABCD4 (112927270): ATP-binding cassette sub-family D member 4 isoform X1 [K05678; EC 7.6.2.8]
- ABCG1 (112908026): ATP-binding cassette, subfamily G (WHITE), member 1 [K05679]
- ABCG4 (112920327): ATP-binding cassette, subfamily G (WHITE), member 4 [K05680]
- ABCG2 (112919658): ATP-binding cassette sub-family G member 2 [K05681]
- ABCG5 (112915385): ATP-binding cassette sub-family G member 5 [K05683]
- ABCG8 (112915330): ATP-binding cassette sub-family G member 8 [K05684]
- DEFB1 (112934486): beta-defensin 1 [K23125]

Name of this pathway: ABC transporters - Vulpes vulpes (red fox)
KEGG pathway vvp02010
Class: Environmental Information Processing > Membrane transport
